A KEGG organism pathway
Organism: Vibrio sabulosilitoris MAO6
Derived from the reference map by orthology, which does not show that the pathway is active here.
Only part of this genome's gene assignments is listed here.

Reaction sequence 1:
(1) L-Glutamate => gamma-L-Glutamyl-L-cysteine. ATP + L-Glutamate + L-Cysteine <=> ADP + Orthophosphate + gamma-L-Glutamyl-L-cysteine (R00894, EC 6.3.2.2). Catalysed by glutamate---cysteine ligase: gshA (MAO6_08320).
(2) gamma-L-Glutamyl-L-cysteine => Glutathione. ATP + gamma-L-Glutamyl-L-cysteine + Glycine <=> ADP + Orthophosphate + Glutathione (R00497, EC 6.3.2.3). Catalysed by glutathione synthase: gshB (MAO6_00390).

Further reactions:
NADPH + Glutathione disulfide => NADP+ + Glutathione. 2 Glutathione + NADP+ <=> Glutathione disulfide + NADPH + H+ (R00115, EC 1.8.1.7). Catalysed by glutathione reductase (NADPH): gorA (MAO6_02950).
Cys-Gly => Glycine + L-Cysteine. Cys-Gly + H2O <=> L-Cysteine + Glycine (R00899, EC 3.4.11.1, 3.4.11.23). Catalysed by leucyl aminopeptidase: pepA (MAO6_08660); PepB aminopeptidase: pepB (MAO6_28910).
R-S-Cysteinylglycine => S-Substituted L-cysteine + Glycine. R-S-Cysteinylglycine + H2O <=> S-Substituted L-cysteine + Glycine (R04951, EC 3.4.11.1, 3.4.11.23). Catalysed by leucyl aminopeptidase: pepA; PepB aminopeptidase: pepB.
NADP+ => NADPH. 6-Phospho-D-gluconate + NADP+ <=> D-Ribulose 5-phosphate + CO2 + NADPH + H+ (R01528, EC 1.1.1.44). Catalysed by 6-phosphogluconate dehydrogenase: gnd (MAO6_33600).

This pathway is Glutathione metabolism - Vibrio sabulosilitoris MAO6.
KEGG pathway vsb00480
Class: Metabolism > Metabolism of other amino acids

Modules complete in this genome:
Glutathione biosynthesis, glutamate => glutathione (M00118)
